Organism: Mus musculus (translated from human by orthology)
Evidence: text mining, prediction, high-throughput screens or automatic expansion of pathway diagrams; not curated as such by hand

Text-mined or predicted regulation:
Phosphorylation at Tyr289 by Abl1 [REACH; PMID 24412473]

Target: Ctnnd2
Identifier: O35927
Protein name: Catenin delta-2